Organism: Bradyrhizobium betae. Proteins placed by automatic annotation (unreviewed entries).

Other members. Genes: acpP (B5V03_26025, A0A4Q1UUG8)

Pathway: KDO(2)-lipid A biosynthesis (glycolipid biosynthesis) in Bradyrhizobium betae.
